Organism: Faucicola osloensis. Proteins placed by automatic annotation (unreviewed entries).

Sub-pathway: UDP-alpha-D-glucuronate from UDP-alpha-D-glucose
Step 1 of 1: UDP-glucose 6-dehydrogenase (EC 1.1.1.22). Genes: ugd (NCTC10465_02119, A0A378QBU0)
  UDP-alpha-D-glucose + 2 NAD(+) + H2O = UDP-alpha-D-glucuronate + 2 NADH + 3 H(+) [RHEA:23596]

Pathway: UDP-alpha-D-glucuronate biosynthesis (nucleotide-sugar biosynthesis) in Faucicola osloensis.
